Organism: Mus musculus (translated from human by orthology)
Modification: phosphorylation
Evidence: text mining, prediction, high-throughput screens or automatic expansion of pathway diagrams; not curated as such by hand; the effect may be indirect

Proteins and sites reported downstream:
1. Irs1: Tyr608 [REACH; PMID 26345110]

Upstream protein: Slc2a4
Protein name: Solute carrier family 2, facilitated glucose transporter member 4